cis-vaccenate biosynthesis

Organism: Trifolium pratense
Source: RedcloverCyc enzyme list, placed on PMN pathways by enzyme name (computationally predicted pathway/genome database)

Identifier: PWY-5973
Synonyms: cis vaccenic acid acid biosynthesis
Pathway class: Unsaturated Fatty Acid Biosynthesis
Linked pathways: a palmitoleoyl-[acp] -> palmitoleate biosynthesis I (from (5Z)-dodec-5-enoate); a cis-vaccenoyl-[acp] -> CDP-diacylglycerol biosynthesis II
Evidence in the reference record: experimental

Summary (from the reference record of this pathway):
The only unsaturated fatty acids found in Escherichia coli, palmitoleate and cis-vaccenate, comprise about one-half the fatty acid content of the organism. The proportion of unsaturated fatty acids is known to increase in Escherichia coli with lower growth temperature, a phenomenon found in most organisms that provides a mechanism for adjusting the lipid phase transition of the membrane phospholipids to differing temperatures. β-ketoacyl-ACP synthase II is the only enzyme that can catalyze the conversion of palmitoleate to cis-vaccenate, and is believed to play a major role in the thermal regulation of fatty acid composition of the membrane phospholipids of Escherichia coli [PMID 6988423]. β-ketoacyl-ACP synthase II is one of three β-ketoacyl-ACP synthases (KAS) in Escherichia coli: β-ketoacyl-ACP synthase I, β-ketoacyl-ACP synthase II and β-ketoacyl-ACP synthase III, encoded by fabB, fabF and fabH, respectively. It has been shown that β-ketoacyl-ACP synthase II is more active at low temperatures (relative to the overall rate of fatty acid synthesis) than at high temperatures [PMID 7002930]. This relative increase results in the production of cis-vaccenate rather than palmitoleate. Furthermore, because the former (but not the later) can be incorporated into both positions of sn-glycerol 3-phosphate, the synthesis of diunsaturated phospholipids occurs and the thermotrophic phase transition of the membrane phospholipids is lowered [PMID 6988423]. Some plant species such as Asclepias syriaca and Dolichandra unguis-cati (Doxantha unguis-cati L.) produce relatively high levels of palmitoleate and cis-vaccenate in their seed oils. The plastidal synthesis of cis-vaccenate from palmitoleate via KASII is thought to be similar to that of the Escherichia coli pathway (in [PMID 20943853]). KAS II enzymes (EC 2.3.1.179) have been characterized in Brassica napus [PMID 11442062] and Spinacia oleracea [PMID 6756317], and a NADH-dependent enoyl-ACP reductase (EC 1.3.1.9) has been characterized in these and several other plant species [PMID 6756317, 1912503, 7075600, 7125663].

Steps:
1. a palmitoleoyl-[acp] + a malonyl-[acp] + H+ => an (11Z)-3-oxooctadec-11-enoyl-[acp] + CO2 + a soluble [acyl-carrier protein] (EC 2.3.1.179; 2.3.1.179-RXN)
   enzyme: 3-oxo-cis-vaccenoyl-[acp] synthase, encoded by TP57577_TGAC_V2_GENE36563, TP57577_TGAC_V2_GENE12575
2. an (11Z)-3-oxooctadec-11-enoyl-[acp] + NADPH + H+ => a (3R,11Z)-3-hydroxyoctadec-11-enoyl-[acp] + NADP+ (EC 1.1.1.100; RXN-9556)
   no enzyme is linked to this step in the database
3. a (3R,11Z)-3-hydroxyoctadec-11-enoyl-[acp] => a (2E,11Z)-octadeca-2,11-dienoyl-[acp] + H2O (EC 4.2.1.59; RXN-9557)
   no enzyme is linked to this step in the database
4. a (2E,11Z)-octadeca-2,11-dienoyl-[acp] + NADH + H+ => a cis-vaccenoyl-[acp] + NAD+ (EC 1.3.1.9; RXN-9558)
   no enzyme is linked to this step in the database
5. a cis-vaccenoyl-[acp] + H2O => cis-vaccenate + a soluble [acyl-carrier protein] + H+ (EC 3.1.2.14; RXN-9555; location: periplasm (sensu Gram-negative Bacteria), cytosol)
   no enzyme is linked to this step in the database

Genes (2): TP57577_TGAC_V2_GENE36563, TP57577_TGAC_V2_GENE12575
